Organism: Nicotiana tabacum
Source: PlantRegMap

Genes with the motif in their promoter (1221):
LOC107799473 LOC107809482 LOC107761176 LOC107793339 LOC107824040 LOC107810887 LOC107775102 LOC107762759 LOC107805938 LOC107763342 LOC107794826 LOC107816930 LOC107802304 LOC107775800 LOC107787589 LOC107820999 LOC107768271 LOC107824017 TRNAD-GUC LOC107759577 LOC107796272 LOC107788392 LOC107802590 LOC107821605 LOC107800739
LOC107761534 LOC107812517 LOC107822703 LOC107783887 LOC107793350 LOC107776126 LOC107779444 LOC107813132 LOC107830117 LOC107803524 LOC107767256 LOC107768274 LOC107790625 LOC107804396 LOC107796181 LOC107806656 LOC107765870 LOC107801423 LOC107769124 LOC107828737 LOC107783785 LOC107764218 LOC107779203 LOC107794385 LOC107800788
LOC107807793 LOC107806956 LOC107806817 LOC107771600 LOC107805604 LOC107790243 LOC107763092 LOC107798877 LOC107763183 LOC107771617 LOC107764079 LOC107760726 LOC107779714 LOC107790624 LOC107832116 LOC107807999 LOC107830639 LOC107813807 LOC107792742 LOC107783386 LOC107771574 LOC107803919 LOC107762216 LOC107793957 LOC107783040
LOC107766045 LOC107826057 LOC107763883 LOC107816315 LOC107781958 LOC107766212 LOC107762357 LOC107781216 LOC107766434 LOC107810874 LOC107772922 LOC107830281 LOC107817485 LOC107804778 LOC107803776 LOC107761182 LOC107768062 LOC107773872 LOC107803648 LOC107805660 LOC107795514 LOC107800310 LOC107761856 LOC107763983 LOC107791493
LOC107804332 LOC107826393 LOC107764523 LOC107765391 LOC107771997 LOC107821564 LOC107811436 LOC107794399 LOC107826469 LOC107828174 LOC107759382 LOC107819165 LOC107798772 LOC107827384 LOC107794156 LOC107814668 LOC107811152 LOC107789376 LOC107765627 LOC107821402 LOC107797537 LOC107827813 LOC107797708 LOC107829456 LOC107805624
LOC107771917 LOC107761466 LOC107800928 LOC107769721 LOC107763822 LOC107772769 LOC107790609 LOC107822598 LOC107767967 LOC107797358 LOC107805380 LOC107798463 LOC107798862 LOC107802912 LOC107766023 LOC107765975 LOC107779051 LOC107787191 LOC107764120 LOC107762355 LOC107802261 LOC107831509 LOC107809943 LOC107771679 LOC107765813
LOC107788200 LOC107769547 LOC107780937 LOC107819826 LOC107766728 LOC107782268 LOC107782280 LOC107798905 LOC107829939 LOC107825266 LOC107824329 LOC107789082 TRNAR-CCU LOC107809831 LOC107812811 LOC107788908 LOC107775938 LOC107763779 LOC107793180 LOC107832802 LOC107822266 LOC107767118 LOC107819577 LOC107793172 LOC107799390
LOC107774041 LOC107807135 LOC107810245 LOC107822828 LOC107814337 LOC107792084 LOC107831813 LOC107773800 LOC107789985 LOC107795257 LOC107760958 LOC107759147 LOC107783400 LOC107832131 LOC107794386 LOC107802525 LOC107823200 LOC107815502 LOC107776076 LOC107759694 LOC107812740 LOC107762972 LOC107803954 LOC107795556 LOC107781913
LOC107823577 LOC107774353 LOC107815387 LOC107762149 LOC107796426 LOC107778006 LOC107764417 LOC107780090 LOC107821840 LOC107790253 LOC107793120 LOC107830672 LOC107788454 LOC107807412 LOC107786886 LOC107813527 LOC107819448 LOC107814879 LOC107811891 LOC107785166 LOC107783102 LOC107800074 LOC107770849 LOC107827868 LOC107764105
LOC107793147 LOC107799684 LOC107824261 LOC107802182 LOC107773512 LOC107792714 LOC107785304 LOC107813993 LOC107782782 LOC107812801 LOC107807567 LOC107794964 LOC107802673 LOC107807684 LOC107814543 LOC107794495 LOC107806913 LOC107810443 LOC107809390 LOC107793593 LOC107815799 LOC107810210 LOC107779592 LOC107788547 LOC107775927
LOC107832606 LOC107821347 LOC107791722 LOC107766653 LOC107775471 LOC107789009 LOC107761515 LOC107825067 LOC107805232 LOC107810227 LOC107821942 LOC107823755 LOC107779116 LOC107784307 LOC107769031 LOC107817236 LOC107785496 LOC107809993 LOC107816189 LOC107773480 LOC107789097 LOC107770012 LOC107789460 LOC107812053 LOC107783987
LOC107802303 LOC107764144 LOC107788048 LOC107774456 LOC107791994 LOC107768883 LOC107805951 LOC107759361 LOC107826463 LOC107777951 LOC107806068 LOC107811228 LOC107792974 LOC107803253 LOC107760363 LOC107821047 LOC107779088 LOC107826524 LOC107809825 LOC107791578 LOC107776518 LOC107781000 LOC107774182 LOC107763915 LOC107791602
LOC107783350 LOC107775703 LOC107769770 LOC107825800 LOC107810858 LOC107812716 LOC107797957 LOC107759493 LOC107779310 LOC107817131 LOC107804253 LOC107823166 LOC107828911 LOC107832836 LOC107802359 LOC107776370 LOC107813186 LOC107762704 LOC107776988 LOC107795480 LOC107820210 LOC107828622 LOC107776250 LOC107797529 LOC107831284
LOC107786184 LOC107801805 LOC107806567 LOC107812841 LOC107820047 LOC107788933 LOC107794472 LOC107768288 LOC107799139 LOC107785014 LOC107829717 LOC107814004 LOC107819976 LOC107828339 LOC107760082 LOC107765674 LOC107814699 LOC107794689 LOC107813669 LOC107786985 LOC107823937 LOC107776861 LOC107793409 LOC107790556 TRNAK-UUU
LOC107797867 LOC107783565 LOC107829737 LOC107808918 LOC107829361 LOC107801455 LOC107830426 LOC107770199 LOC107806320 LOC107759078 LOC107827929 LOC107823897 LOC107823892 LOC107811619 LOC107810817 LOC107787327 LOC107799670 LOC107769901 LOC107760072 LOC107804510 LOC107775510 LOC107822562 LOC107817842 LOC107830171 TRNAR-UCU
LOC107799427 LOC107825208 LOC107798716 LOC107794269 LOC107778384 LOC107778822 LOC107764442 LOC107762198 LOC107791227 LOC107829521 LOC107768517 LOC107829206 LOC107809590 LOC107759067 LOC107772026 LOC107815912 LOC107762609 LOC107781738 LOC107776803 LOC107816461 LOC107818214 LOC107831848 LOC107759834 LOC107784655 LOC107819764
LOC107786874 LOC107823297 LOC107781863 LOC107795959 LOC107778699 LOC107828998 LOC107771643 LOC107782966 LOC107775581 LOC107770271 LOC107795323 LOC107775287 LOC107818666 LOC107823338 LOC107759053 LOC107797292 LOC107790686 LOC107802116 LOC107774277 trnP(ugg) LOC107816357 LOC107789563 LOC107773646 LOC107769580 LOC107783698
LOC107801342 LOC107813648 LOC107816817 LOC107767436 LOC107821406 LOC107795023 LOC107784949 LOC107765194 LOC107813391 LOC107807312 LOC107809587 LOC107793193 LOC107790377 LOC107822311 LOC107776740 LOC107764960 LOC107783762 LOC107817078 LOC107787727 LOC107821190 LOC107819522 LOC107829316 LOC107830947 LOC107820218 LOC107810026
LOC107763877 LOC107831157 LOC107810179 LOC107766324 LOC107773817 LOC107805999 LOC107803870 LOC107801038 LOC107820927 LOC107801057 LOC107831759 LOC107799747 LOC107799300 LOC107819430 LOC107818461 LOC107814015 LOC107821036 LOC107811556 LOC107761898 LOC107789689 LOC107800996 LOC107799130 LOC107781937 LOC107772440 LOC107766662
LOC107793615 LOC107775466 LOC107822895 LOC107823641 LOC107783978 LOC107830799 LOC107801377 LOC107825000 LOC107763035 LOC107815138 LOC107814660 LOC107806748 LOC107829975 LOC107761229 LOC107821867 LOC107815480 LOC107767756 LOC107817641 LOC107828001 LOC107791796 LOC107784788 LOC107808142 LOC107827806 LOC107818036 LOC107824521
LOC107790509 LOC107811506 LOC107812645 LOC107765395 LOC107808604 LOC107782989 LOC107831027 LOC107811362 LOC107821659 LOC107789221 LOC107807387 LOC107786987 LOC107799602 LOC107780474 LOC107799208 LOC107813871 LOC107807763 LOC107822785 LOC107806213 LOC107776986 LOC107779249 LOC107776219 LOC107787419 LOC107819844 LOC107778094
LOC107787224 LOC107800823 LOC107830846 LOC107780707 LOC107797403 LOC107782602 LOC107816811 LOC107821268 LOC107831695 LOC107808155 LOC107786834 LOC107805756 LOC107828125 LOC107772064 LOC107785205 LOC107786953 TRNAL-CAA LOC107829515 LOC107829887 LOC107813855 TRNAR-CCG LOC107817624 LOC107822874 LOC107828271 LOC107820075
LOC107813476 LOC107824048 LOC107817070 LOC107827586 LOC107779796 LOC107821938 LOC107787874 LOC107793197 LOC107778564 LOC107789140 LOC107762616 LOC107760037 LOC107822716 LOC107810683 LOC107767342 LOC107803996 LOC107772352 LOC107766005 LOC107794071 LOC107828101 LOC107814089 LOC107774283 LOC107832134 LOC107827553 LOC107815249
LOC107769694 LOC107800334 LOC107805008 LOC107777353 LOC107769372 LOC107774970 LOC107781200 LOC107759111 LOC107823419 LOC107785854 LOC107825158 LOC107781992 LOC107820378 LOC107776691 LOC107785752 LOC107778409 LOC107779734 LOC107791526 LOC107796005 LOC107801514 LOC107806146 LOC107797980 LOC107779101 LOC107820418 LOC107765897
LOC107782233 LOC107815398 LOC107765176 LOC107810613 LOC107821351 LOC107763520 LOC107787608 LOC107761361 LOC107791672 LOC107765284 LOC107762292 LOC107772558 LOC107829423 LOC107797622 LOC107771520 LOC107768906 LOC107771935 LOC107762400 LOC107808685 LOC107814603 LOC107815276 LOC107769447 LOC107815059 LOC107828207 LOC107804544
LOC107789536 TRNAL-CAG LOC107810385 LOC107774404 LOC107802512 LOC107801433 LOC107763525 LOC107815434 LOC107771331 LOC107783895 LOC107798708 LOC107780391 LOC107765565 LOC107774777 LOC107770552 LOC107817483 LOC107762410 LOC107776609 LOC107820647 LOC107825027 LOC107823715 LOC107759601 LOC107818445 LOC107801825 LOC107823530
LOC107761529 LOC107794988 LOC107793947 LOC107828272 LOC107810162 LOC107771817 LOC107765898 LOC107825121 LOC107763663 LOC107804016 LOC107805541 LOC107818632 LOC107787668 LOC107781384 LOC107794674 LOC107775604 LOC107762471 LOC107779064 LOC107824499 LOC107779836 LOC107825745 LOC107777947 LOC107827573 LOC107789019 LOC107782801
LOC107775399 LOC107782976 LOC107821850 LOC107811933 LOC107759452 LOC107807227 LOC107825910 LOC107827494 LOC107772753 LOC107788448 LOC107815779 LOC107787370 LOC107818113 LOC107792823 LOC107761274 LOC107830903 LOC107801595 LOC107792351 LOC107775614 LOC107816665 LOC107780305 LOC107818814 LOC107809327 LOC107768316 LOC107804628
LOC107799765 LOC107797555 LOC107809149 LOC107803584 LOC107809345 LOC107785810 LOC107831174 LOC107764378 LOC107830353 LOC107825365 LOC107796990 LOC107770506 LOC107808772 TRNAS-CGA LOC107771101 LOC107828325 LOC107783080 LOC107780513 LOC107771972 LOC107794987 LOC107764037 LOC107767489 LOC107787941 LOC107815311 LOC107792937
LOC107764363 sdh3 LOC107765040 LOC107829476 LOC107768215 LOC107812284 LOC107789094 LOC107769927 LOC107775993 LOC107778377 LOC107776832 LOC107771136 LOC107765431 LOC107821703 LOC107775980 LOC107777631 LOC107760030 LOC107796906 LOC107771764 LOC107782737 LOC107824995 LOC107831660 LOC107771435 LOC107772949 LOC107829614
LOC107800346 LOC107802485 LOC107831700 LOC107832576 LOC107800200 LOC107769275 LOC107810605 LOC107780272 LOC107772525 LOC107789980 LOC107780541 LOC107815336 LOC107788935 LOC107765400 LOC107798560 LOC107797695 LOC107816738 LOC107768587 LOC107802326 LOC107818085 LOC107811945 LOC107823221 LOC107806891 LOC107795357 LOC107789159
LOC107821191 LOC107806055 LOC107776876 LOC107784017 LOC107769462 LOC107774624 LOC107800543 LOC107785280 LOC107805345 LOC107808921 LOC107775234 LOC107785527 LOC107778917 LOC107792506 LOC107805239 LOC107777251 LOC107786748 LOC107769034 LOC107825334 LOC107804806 LOC107820165 LOC107804050 LOC107818460 LOC107812470 LOC107781876
LOC107786053 LOC107818149 LOC107817929 LOC107767222 LOC107774052 LOC107784767 LOC107761087 LOC107769860 LOC107779793 LOC107825977 LOC107828758 LOC107787957 LOC107817314 LOC107802607 LOC107778413 LOC107828994 LOC107816891 LOC107762844 LOC107796078 LOC107814625 LOC107762305 LOC107759415 LOC107781560 LOC107785583 LOC107795405
LOC107786091 LOC107774049 LOC107792414 LOC107784634 LOC107797135 LOC107776769 LOC107789786 LOC107817824 LOC107804660 LOC107772166 LOC107759536 LOC107793301 LOC107780726 LOC107785619 LOC107784913 LOC107788553 LOC107811164 LOC107764728 LOC107826363 LOC107815367 LOC107793577 LOC107826802 LOC107759254 LOC107829493 LOC107802058
LOC107817132 LOC107779691 LOC107761018 LOC107768716 LOC107774207 LOC107814838 LOC107808116 LOC107811413 LOC107811994 LOC107766801 LOC107787005 LOC107799040 LOC107807161 LOC107766094 LOC107778522 LOC107799480 LOC107775155 LOC107823618 LOC107826208 LOC107809103 LOC107818068 LOC107823995 LOC107762238 LOC107831884 LOC107818752
LOC107788871 LOC107815598 LOC107806500 LOC107770142 LOC107793482 LOC107765352 LOC107782676 LOC107822737 LOC107823960 LOC107767968 LOC107806751 LOC107822900 LOC107770375 LOC107783950 LOC107817421 LOC107801474 TRNAV-UAC LOC107823776 LOC107770636 LOC107773307 LOC107802672 LOC107765412 LOC107829779 LOC107759125 LOC107790542
LOC107788630 LOC107802080 LOC107807534 LOC107799377 LOC107765191 LOC107768797 LOC107775360 TRNAT-AGU LOC107773756 LOC107801771 LOC107817715 LOC107819382 LOC107830952 LOC107766503 LOC107808845 LOC107766660 LOC107826486 LOC107779279 LOC107801505 LOC107778217 LOC107805511 LOC107766668 LOC107782998 LOC107783308 LOC107796976
TRNAA-AGC LOC107826895 LOC107830285 LOC107799233 LOC107814806 LOC107759687 LOC107826769 LOC107821577 LOC107784585 LOC107771441 LOC107774380 LOC107791706 LOC107823970 LOC107765974 LOC107802780 LOC107764698 LOC107815884 LOC107810609 LOC107786124 LOC107791361 LOC107772944 LOC107827561 LOC107807165 LOC107789286 LOC107816693
LOC107820383 LOC107786270 LOC107822075 LOC107774124 LOC107774857 LOC107783765 LOC107794383 LOC107758942 LOC107766607 LOC107814186 LOC107776523 LOC107771815 LOC107766267 LOC107759171 LOC107810473 LOC107825828 LOC107776373 LOC107793725 LOC107829984 LOC107765131 LOC107792164 LOC107799106 LOC107764528 LOC107767354 LOC107759341
LOC107770951 LOC107811791 LOC107799142 LOC107796106 LOC107787256 LOC107805583 LOC107831180 LOC107794622 LOC107800412 LOC107823704 LOC107790324 LOC107772733 LOC107768191 LOC107803625 LOC107819626 LOC107760743 LOC107805302 LOC107796733 LOC107831210 LOC107816341 LOC107792070 LOC107781449 LOC107790254 LOC107786885 LOC107780815
LOC107815635 LOC107814234 LOC107823760 LOC107789683 LOC107801747 LOC107828286 LOC107761499 LOC107820427 LOC107782625 LOC107808517 LOC107775883 LOC107812178 LOC107791202 LOC107775890 LOC107804309 orf114a LOC107784497 LOC107772757 LOC107815144 LOC107821881 LOC107778075 LOC107809987 LOC107760699 LOC107831281 LOC107801360
LOC107818923 LOC107822184 LOC107817673 LOC107827059 trnF(gaa) LOC107795806 LOC107807755 LOC107798791 LOC107760123 LOC107805262 LOC107787368 LOC107829883 LOC107773426 LOC107830748 LOC107823325 LOC107831208 LOC107799993 LOC107790346 LOC107813722 LOC107770080 LOC107764135 LOC107764426 LOC107796057 LOC107775017 LOC107780030
LOC107759267 LOC107807840 LOC107768712 LOC107800817 LOC107797843 LOC107786291 LOC107782088 LOC107795808 LOC107819516 LOC107811453 LOC107774927 LOC107818383 LOC107788443 LOC107811729 LOC107803102 LOC107832223 LOC107782526 LOC107781369 LOC107775474 LOC107782147 LOC107785411 LOC107821348 LOC107774707 LOC107766553 LOC107783440
LOC107790108 LOC107827968 LOC107824460 LOC107762855 LOC107804361 LOC107795108 LOC107786818 LOC107815851 orf110a LOC107818782 LOC107812002 LOC107795589 LOC107776442 LOC107788537 LOC107818317 LOC107801504 LOC107771184 LOC107780628 LOC107771462 LOC107791531 LOC107768091 LOC107769023 LOC107828915 LOC107822275 LOC107771310
LOC107804520 LOC107782975 LOC107830593 LOC107799806 LOC107790807 LOC107821336 LOC107823854 LOC107804636 LOC107794739 LOC107828922 TRNAP-CGG LOC107828391 LOC107780918 LOC107815975 LOC107785717 LOC107782289 LOC107786728 LOC107772460 LOC107809190 LOC107787944 LOC107810778 LOC107827574 LOC107775929 LOC107765135 LOC107805806
LOC107786754 LOC107774780 LOC107790761 LOC107821894 LOC107773798 LOC107779672 LOC107793321 LOC107802671 LOC107809281 LOC107801283 LOC107795601 LOC107769000 LOC107822571 LOC107818990 LOC107831564 LOC107814749 LOC107817342 LOC107772310 LOC107786569 LOC107773949 LOC107770044 LOC107759731 LOC107761599 LOC107773030 LOC107804768
LOC107805787 LOC107819838 LOC107810945 LOC107827401 LOC107829964 LOC107818754 LOC107777440 LOC107784095 LOC107807233 LOC107813004 LOC107792930 LOC107789227 LOC107765258 LOC107796714 TRNAF-GAA LOC107798889 LOC107760090 LOC107825267 LOC107829920 LOC107791757 LOC107787369 LOC107824132 LOC107782464 LOC107777578 LOC107800661
LOC107815103 LOC107779367 LOC107814966 LOC107782410 LOC107771443 LOC107794885 LOC107788013 LOC107765589 LOC107829524 LOC107818859 LOC107829990 LOC107777389 LOC107793430 LOC107790791 LOC107814807 LOC107790389 LOC107768431 LOC107814502 LOC107824496 LOC107795944 LOC107765864 LOC107803001 LOC107829339 LOC107773315 LOC107790162
TRNAE-CUC LOC107811602 LOC107819151 LOC107820094 LOC107805004 LOC107792623 LOC107766152 LOC107766185 LOC107792733 LOC107832181 LOC107779469 LOC107773950 LOC107792785 LOC107799708 LOC107780066 LOC107763766 LOC107761674 LOC107780565 LOC107787477 LOC107819051 LOC107797313

Regulon: LOC107811159 targets
